EMBL GEMs Aquimarina latercula DSM 2041: Transport, extracellular
Organism: Aquimarina latercula DSM 2041
29 reactions and 16 genes.
The model file names no subsystems; reactions are grouped by the subsystem or pathway that their identifiers have in BiGG, VMH, KEGG or MetaCyc, so a group may be only a fragment of its pathway.

- Acetaldehyde [extracellular space] <=> Acetaldehyde [cytosol]. Acetaldehyde reversible transport, spontaneous (no gene).
- L-Alanine [extracellular space] + H+ [extracellular space] <=> L-Alanine [cytosol] + H+ [cytosol]. L alanine reversible transport via proton symport, encoded by WP_027395250.1.
- L-Alanine [extracellular space] + Sodium [extracellular space] => L-Alanine [cytosol] + Sodium [cytosol]. Alanine-Sodium symporter, encoded by WP_027393787.1 or WP_027395250.1.
- D Arabinose [extracellular space] <=> D Arabinose [cytosol]. D arabinose reversible transport, no gene assigned.
- CO2 [extracellular space] <=> CO2 [cytosol]. CO2 transporter via diffusion, spontaneous (no gene).
- Deoxyadenosine [extracellular space] + H+ [extracellular space] => Deoxyadenosine [cytosol] + H+ [cytosol]. Deoxyadenosine transport in via proton symport, encoded by WP_027393019.1.
- Deoxycytidine [extracellular space] + H+ [extracellular space] => Deoxycytidine [cytosol] + H+ [cytosol]. Deoxycytidine transport in via proton symport, encoded by WP_027393019.1.
- Deoxyuridine [extracellular space] + H+ [extracellular space] => Deoxyuridine [cytosol] + H+ [cytosol]. Deoxyuridine transport in via proton symport, encoded by WP_027393019.1.
- Ethanolamine [extracellular space] <=> Ethanolamine [cytosol]. Ethanolamine transport via diffusion  extracellular, no gene assigned.
- D-Glucose [extracellular space] + H+ [extracellular space] => D-Glucose [cytosol] + H+ [cytosol]. D-glucose transport in via proton symport, encoded by WP_027392654.1.
- D-Glyceraldehyde [extracellular space] <=> D-Glyceraldehyde [cytosol]. Glyceraldehyde facilitated diffusion, encoded by WP_027391170.1.
- Glycerol [cytosol] <=> Glycerol [extracellular space]. Glycerol transport via channel, encoded by WP_027391170.1.
- Glycine [extracellular space] + H+ [extracellular space] <=> Glycine [cytosol] + H+ [cytosol]. Glycine reversible transport via proton symport, encoded by WP_027395250.1.
- Reduced glutathione [extracellular space] => Reduced glutathione [cytosol]. Glutathione transport, no gene assigned.
- H2O [extracellular space] <=> H2O [cytosol]. H2O transport via diffusion, encoded by WP_027391170.1 (can also be spontaneous).
- Hydrogen sulfide [extracellular space] <=> Hydrogen sulfide [cytosol]. H2St, spontaneous (no gene).
- H+ [extracellular space] + L-Idonate [extracellular space] <=> H+ [cytosol] + L-Idonate [cytosol]. L-idonate transport via proton symport, reversible (EC 3.6.3), encoded by WP_027391228.1.
- H+ [extracellular space] + Potassium [extracellular space] => H+ [cytosol] + Potassium [cytosol]. Potassium reversible transport  via proton symport, encoded by WP_027391324.1 or WP_027395097.1 or WP_027395727.1.
- H+ [extracellular space] + Lactose [extracellular space] <=> H+ [cytosol] + Lactose [cytosol]. Lactose transport via proton symport, no gene assigned.
- Sodium [cytosol] + H+ [extracellular space] => H+ [cytosol] + Sodium [extracellular space]. Sodium proton antiporter  HNA is 11, encoded by WP_025740754.1 or WP_027392851.1.
- 2 Sodium [cytosol] + 3 H+ [extracellular space] => 3 H+ [cytosol] + 2 Sodium [extracellular space]. Sodium proton antiporter (H:NA is 1.5), encoded by WP_027392693.1.
- Ammonium [extracellular space] <=> Ammonium [cytosol]. Ammonia reversible transport, spontaneous (no gene).
- O2 [extracellular space] <=> O2 [cytosol]. O2 transport  diffusion, spontaneous (no gene).
- H+ [extracellular space] + Phosphate [extracellular space] <=> H+ [cytosol] + Phosphate [cytosol]. Phosphate reversible transport via symport, encoded by WP_027391670.1.
- H+ [extracellular space] + L-Proline [extracellular space] <=> H+ [cytosol] + L-Proline [cytosol]. L proline reversible transport via proton symport, encoded by WP_027394124.1.
- Sodium [extracellular space] + L-Proline [extracellular space] => Sodium [cytosol] + L-Proline [cytosol]. Na+/Proline-L symporter, encoded by WP_027391646.1 or WP_027394124.1.
- Spermidine [cytosol] + H+ [extracellular space] => H+ [cytosol] + Spermidine [extracellular space]. Spermidine transport out via proton antiport, encoded by WP_025740790.1.
- Urea [extracellular space] <=> Urea [cytosol]. Urea transport via facilitate diffusion, encoded by WP_027391170.1.
- H+ [extracellular space] + Uridine [extracellular space] => H+ [cytosol] + Uridine [cytosol]. Uridine transport in via proton symport, encoded by WP_027393019.1.

Genes: WP_027395250.1, WP_027393787.1, WP_027393019.1, WP_027392654.1, WP_027391170.1, WP_027391228.1, WP_027391324.1, WP_027395097.1, WP_027395727.1, WP_025740754.1, WP_027392851.1, WP_027392693.1, WP_027391670.1, WP_027394124.1, WP_027391646.1, WP_025740790.1